Pathway: Purine metabolism - Bacillus haimaensis
KEGG pathway bham00230
Organism: Bacillus haimaensis (Prokaryotes > Bacteria > Bacilli > Bacillus)
Derived from the reference map by orthology, which does not show that the pathway is active here.
Only part of this genome's gene assignments is listed here.
Class: Metabolism > Nucleotide metabolism

Guanine ribonucleotide biosynthesis, IMP => GDP,GTP (module M00050, complete in this genome):
1) IMP => Xanthosine 5'-phosphate. IMP + NAD+ + H2O <=> Xanthosine 5'-phosphate + NADH + H+ (R01130, EC 1.1.1.205). Catalysed by IMP dehydrogenase: guaB (ABN702_20235).
2) Xanthosine 5'-phosphate => GMP. ATP + Xanthosine 5'-phosphate + Ammonia <=> AMP + Diphosphate + GMP (R01230, EC 6.3.5.2). Catalysed by GMP synthase (glutamine-hydrolysing): guaA (ABN702_18520). Alternatively: ATP + Xanthosine 5'-phosphate + L-Glutamine + H2O <=> AMP + Diphosphate + GMP + L-Glutamate (R01231, EC 6.3.5.2). Catalysed by GMP synthase (glutamine-hydrolysing): guaA.
3) GMP <=> GDP. ATP + GMP <=> ADP + GDP (R00332, EC 2.7.4.8). Catalysed by guanylate kinase: gmk (ABN702_10445).
4) GDP <=> GTP. ATP + GDP <=> ADP + GTP (R00330, EC 2.7.4.6). Catalysed by nucleoside-diphosphate kinase: ndk (ABN702_06990).

Adenine ribonucleotide biosynthesis, IMP => ADP,ATP (module M00049, complete in this genome):
1) IMP => N6-(1,2-Dicarboxyethyl)-AMP. Reaction R01135.
2) N6-(1,2-Dicarboxyethyl)-AMP => AMP. N6-(1,2-Dicarboxyethyl)-AMP <=> Fumarate + AMP (R01083, EC 4.3.2.2). Catalysed by adenylosuccinate lyase: purB (ABN702_18425).
3) AMP <=> ADP. Reaction R00127 or R00333.
4) ADP <=> ATP. ATP + NDP <=> ADP + Nucleoside triphosphate (R00331, EC 2.7.4.6). Catalysed by nucleoside-diphosphate kinase: ndk.

De novo purine biosynthesis, PRPP + glutamine => IMP (module M00048, partly present):
1) 5-Phospho-alpha-D-ribose 1-diphosphate + L-Glutamine => 5-Phosphoribosylamine. 5-Phosphoribosylamine + Diphosphate + L-Glutamate <=> L-Glutamine + 5-Phospho-alpha-D-ribose 1-diphosphate + H2O (R01072, EC 2.4.2.14). Catalysed by amidophosphoribosyltransferase: purF (ABN702_18400).
2) 5-Phosphoribosylamine => 5'-Phosphoribosylglycinamide. Reaction R04144.
3) 5'-Phosphoribosylglycinamide => 5'-Phosphoribosyl-N-formylglycinamide. 10-Formyltetrahydrofolate + 5'-Phosphoribosylglycinamide <=> Tetrahydrofolate + 5'-Phosphoribosyl-N-formylglycinamide (R04325, EC 2.1.2.2). Catalysed by phosphoribosylglycinamide formyltransferase 1: purN (ABN702_18390).
4) 5'-Phosphoribosyl-N-formylglycinamide => 2-(Formamido)-N1-(5'-phosphoribosyl)acetamidine. ATP + 5'-Phosphoribosyl-N-formylglycinamide + L-Glutamine + H2O <=> ADP + Orthophosphate + 2-(Formamido)-N1-(5'-phosphoribosyl)acetamidine + L-Glutamate (R04463, EC 6.3.5.3). Catalysed by phosphoribosylformylglycinamidine synthase subunit PurS: purS (ABN702_18415); phosphoribosylformylglycinamidine synthase subunit PurQ / glutaminase: purQ (ABN702_18410); phosphoribosylformylglycinamidine synthase subunit PurL: purL (ABN702_18405).
5) 2-(Formamido)-N1-(5'-phosphoribosyl)acetamidine => Aminoimidazole ribotide. ATP + 2-(Formamido)-N1-(5'-phosphoribosyl)acetamidine <=> ADP + Orthophosphate + Aminoimidazole ribotide (R04208, EC 6.3.3.1). Catalysed by phosphoribosylformylglycinamidine cyclo-ligase: purM (ABN702_18395).
6) Aminoimidazole ribotide => 5-Carboxyamino-1-(5-phospho-D-ribosyl)imidazole. ATP + Aminoimidazole ribotide + HCO3- <=> ADP + Orthophosphate + 5-Carboxyamino-1-(5-phospho-D-ribosyl)imidazole (R07404, EC 6.3.4.18). Catalysed by 5-(carboxyamino)imidazole ribonucleotide synthase: purK (ABN702_18430).
7) 5-Carboxyamino-1-(5-phospho-D-ribosyl)imidazole <=> 1-(5-Phospho-D-ribosyl)-5-amino-4-imidazolecarboxylate (R07405, EC 5.4.99.18). Catalysed by 5-(carboxyamino)imidazole ribonucleotide mutase: purE (ABN702_18435).
8) 1-(5-Phospho-D-ribosyl)-5-amino-4-imidazolecarboxylate <=> 1-(5'-Phosphoribosyl)-5-amino-4-(N-succinocarboxamide)-imidazole. ATP + 1-(5-Phospho-D-ribosyl)-5-amino-4-imidazolecarboxylate + L-Aspartate <=> ADP + Orthophosphate + 1-(5'-Phosphoribosyl)-5-amino-4-(N-succinocarboxamide)-imidazole (R04591, EC 6.3.2.6). Catalysed by phosphoribosylaminoimidazole-succinocarboxamide synthase: purC (ABN702_18420).
9) 1-(5'-Phosphoribosyl)-5-amino-4-(N-succinocarboxamide)-imidazole <=> 1-(5'-Phosphoribosyl)-5-amino-4-imidazolecarboxamide. 1-(5'-Phosphoribosyl)-5-amino-4-(N-succinocarboxamide)-imidazole <=> Fumarate + 1-(5'-Phosphoribosyl)-5-amino-4-imidazolecarboxamide (R04559, EC 4.3.2.2). Catalysed by adenylosuccinate lyase: purB.
10) 1-(5'-Phosphoribosyl)-5-amino-4-imidazolecarboxamide => 1-(5'-Phosphoribosyl)-5-formamido-4-imidazolecarboxamide. 10-Formyltetrahydrofolate + 1-(5'-Phosphoribosyl)-5-amino-4-imidazolecarboxamide <=> Tetrahydrofolate + 1-(5'-Phosphoribosyl)-5-formamido-4-imidazolecarboxamide (R04560, EC 2.1.2.3). Catalysed by phosphoribosylaminoimidazolecarboxamide formyltransferase / IMP cyclohydrolase: purH (ABN702_18385).
11) 1-(5'-Phosphoribosyl)-5-formamido-4-imidazolecarboxamide <=> IMP. IMP + H2O <=> 1-(5'-Phosphoribosyl)-5-formamido-4-imidazolecarboxamide (R01127, EC 3.5.4.10). Catalysed by phosphoribosylaminoimidazolecarboxamide formyltransferase / IMP cyclohydrolase: purH.

Further reactions:
* Adenosine => Inosine. Adenosine + H2O <=> Inosine + Ammonia (R01560, EC 3.5.4.4). Catalysed by adenosine deaminase: add (ABN702_05945).
* Inosine <=> Hypoxanthine. Inosine + Orthophosphate <=> Hypoxanthine + alpha-D-Ribose 1-phosphate (R01863, EC 2.4.2.1). Catalysed by purine-nucleoside phosphorylase: deoD (ABN702_07935).
* Guanosine <=> Guanine. Guanosine + Orthophosphate <=> Guanine + alpha-D-Ribose 1-phosphate (R02147, EC 2.4.2.1). Catalysed by purine-nucleoside phosphorylase: deoD.
* 1-(5'-Phosphoribosyl)-5-amino-4-imidazolecarboxamide <=> 5-Amino-4-imidazolecarboxyamide. 1-(5'-Phosphoribosyl)-5-amino-4-imidazolecarboxamide + Diphosphate <=> 5-Amino-4-imidazolecarboxyamide + 5-Phospho-alpha-D-ribose 1-diphosphate (R04378, EC 2.4.2.7). Catalysed by adenine phosphoribosyltransferase: ABN702_03785.
* Hypoxanthine => IMP. IMP + Diphosphate <=> Hypoxanthine + 5-Phospho-alpha-D-ribose 1-diphosphate (R01132, EC 2.4.2.8). Catalysed by hypoxanthine phosphoribosyltransferase: hpt (ABN702_05320), hpt (ABN702_19900).
* Adenine <=> Deoxyadenosine. Deoxyadenosine + Orthophosphate <=> Adenine + 2-Deoxy-D-ribose 1-phosphate (R02557, EC 2.4.2.1). Catalysed by purine-nucleoside phosphorylase: deoD.
* dADP <=> dATP. ATP + dADP <=> ADP + dATP (R01137, EC 2.7.4.6). Catalysed by nucleoside-diphosphate kinase: ndk.
* Deoxyadenosine => Deoxyinosine. Deoxyadenosine + H2O <=> Deoxyinosine + Ammonia (R02556, EC 3.5.4.4). Catalysed by adenosine deaminase: add.
* Deoxyinosine <=> Hypoxanthine. Deoxyinosine + Orthophosphate <=> Hypoxanthine + 2-Deoxy-D-ribose 1-phosphate (R02748, EC 2.4.2.1). Catalysed by purine-nucleoside phosphorylase: deoD.
* AMP <=> Adenine. AMP + Diphosphate <=> Adenine + 5-Phospho-alpha-D-ribose 1-diphosphate (R00190, EC 2.4.2.7). Catalysed by adenine phosphoribosyltransferase: ABN702_03785.
* Inosine => Hypoxanthine. Inosine + H2O <=> Hypoxanthine + D-Ribose (R01770, EC 3.2.2.1). Catalysed by purine nucleosidase: ABN702_12115.
* Adenosine => Adenine. Adenosine + H2O <=> Adenine + D-Ribose (R01245, EC 3.2.2.1). Catalysed by purine nucleosidase: ABN702_12115.
* Adenosine <=> Adenine. Adenosine + Orthophosphate <=> Adenine + alpha-D-Ribose 1-phosphate (R01561, EC 2.4.2.1). Catalysed by purine-nucleoside phosphorylase: deoD.
* Xanthine => Xanthosine 5'-phosphate. Xanthosine 5'-phosphate + Diphosphate <=> Xanthine + 5-Phospho-alpha-D-ribose 1-diphosphate (R02142, EC 2.4.2.8). Catalysed by hypoxanthine phosphoribosyltransferase: hpt.
* Xanthosine => Xanthine. Xanthosine + H2O <=> Xanthine + D-Ribose (R02143, EC 3.2.2.1). Catalysed by purine nucleosidase: ABN702_12115.
* Xanthosine <=> Xanthine. Xanthosine + Orthophosphate <=> Xanthine + alpha-D-Ribose 1-phosphate (R02297, EC 2.4.2.1). Catalysed by purine-nucleoside phosphorylase: deoD.
* GMP => IMP. IMP + Ammonia + NADP+ <=> GMP + NADPH + H+ (R01134, EC 1.7.1.7). Catalysed by GMP reductase: guaC (ABN702_18570).
* Guanosine => Guanine. Guanosine + H2O <=> Guanine + D-Ribose (R01677, EC 3.2.2.1). Catalysed by purine nucleosidase: ABN702_12115.
* Guanine => GMP. GMP + Diphosphate <=> Guanine + 5-Phospho-alpha-D-ribose 1-diphosphate (R01229, EC 2.4.2.8). Catalysed by hypoxanthine phosphoribosyltransferase: hpt.
* dGDP <=> dGTP. ATP + dGDP <=> ADP + dGTP (R01857, EC 2.7.4.6). Catalysed by nucleoside-diphosphate kinase: ndk.
* dGMP <=> dGDP. ATP + dGMP <=> ADP + dGDP (R02090, EC 2.7.4.8). Catalysed by guanylate kinase: gmk.
* N6-Succino-2-amino-2'-deoxyadenylate => dZMP. N6-Succino-2-amino-2'-deoxyadenylate <=> dZMP + Fumarate (R12851, EC 4.3.2.2). Catalysed by adenylosuccinate lyase: purB.
* dZMP => dZDP. dZMP + ATP <=> dZDP + ADP (R12852, EC 2.7.4.8). Catalysed by guanylate kinase: gmk.
* dZDP => dZTP. dZDP + ATP <=> dZTP + ADP (R12853, EC 2.7.4.6). Catalysed by nucleoside-diphosphate kinase: ndk.
* Deoxyguanosine <=> Guanine. Deoxyguanosine + Orthophosphate <=> Guanine + 2-Deoxy-D-ribose 1-phosphate (R01969, EC 2.4.2.1). Catalysed by purine-nucleoside phosphorylase: deoD.
* GTP => Guanosine 3'-diphosphate 5'-triphosphate. ATP + GTP <=> AMP + Guanosine 3'-diphosphate 5'-triphosphate (R00429, EC 2.7.6.5). Catalysed by GTP diphosphokinase / guanosine-3',5'-bis(diphosphate) 3'-diphosphatase: ABN702_03790; GTP pyrophosphokinase: ABN702_13120.
* Guanosine 3',5'-bis(diphosphate) <=> GDP. Guanosine 3',5'-bis(diphosphate) + H2O <=> GDP + Diphosphate (R00336, EC 3.1.7.2). Catalysed by GTP diphosphokinase / guanosine-3',5'-bis(diphosphate) 3'-diphosphatase: ABN702_03790.
* IDP <=> ITP. ATP + IDP <=> ADP + ITP (R00722, EC 2.7.4.6). Catalysed by nucleoside-diphosphate kinase: ndk.
* alpha-D-Ribose 1-phosphate <=> D-Ribose 5-phosphate (R01057, EC 5.4.2.7). Catalysed by phosphopentomutase: deoB (ABN702_06590).
* dIDP <=> dITP. ATP + dIDP <=> ADP + dITP (R03530, EC 2.7.4.6). Catalysed by nucleoside-diphosphate kinase: ndk.
* Sulfate => Adenylyl sulfate. ATP + Sulfate <=> Diphosphate + Adenylyl sulfate (R00529, EC 2.7.7.4). Catalysed by sulfate adenylyltransferase: sat (ABN702_12665), sat (ABN702_18260).
* Adenylyl sulfate => 3'-Phosphoadenylyl sulfate. ATP + Adenylyl sulfate <=> ADP + 3'-Phosphoadenylyl sulfate (R00509, EC 2.7.1.25). Catalysed by adenylylsulfate kinase: cysC (ABN702_12660), cysC (ABN702_18255).

Modules complete in this genome:
* Adenine ribonucleotide biosynthesis, IMP => ADP,ATP (M00049)
* Guanine ribonucleotide biosynthesis, IMP => GDP,GTP (M00050)
